Pathway: Porphyrin metabolism - Mycolicibacterium fluoranthenivorans
KEGG pathway mflu00860
Organism: Mycolicibacterium fluoranthenivorans (Prokaryotes > Bacteria > Actinomycetota > Mycolicibacterium)
Projected from a reference pathway through KEGG orthologs, so not all of it need apply to this organism.
Only part of this genome's gene assignments is listed here.
Class: Metabolism > Metabolism of cofactors and vitamins

## Siroheme biosynthesis, glutamyl-tRNA => siroheme (module M00846, partly present)
1) L-Glutamyl-tRNA(Glu) => (S)-4-Amino-5-oxopentanoate. Reaction R04109.
2) (S)-4-Amino-5-oxopentanoate => 5-Aminolevulinate. 5-Aminolevulinate <=> (S)-4-Amino-5-oxopentanoate (R02272, EC 5.4.3.8). Catalysed by glutamate-1-semialdehyde 2,1-aminomutase: hemL (HZU40_09080).
3) 5-Aminolevulinate => Porphobilinogen. 2 5-Aminolevulinate <=> Porphobilinogen + 2 H2O (R00036, EC 4.2.1.24). Catalysed by porphobilinogen synthase: hemB (HZU40_08995).
4) Porphobilinogen => Hydroxymethylbilane. 4 Porphobilinogen + H2O <=> Hydroxymethylbilane + 4 Ammonia (R00084, EC 2.5.1.61). Catalysed by hydroxymethylbilane synthase: hemC (HZU40_08985).
5) Hydroxymethylbilane => Uroporphyrinogen III. Reaction R03165.
6) Uroporphyrinogen III => Precorrin 2. 2 S-Adenosyl-L-methionine + Uroporphyrinogen III <=> 2 S-Adenosyl-L-homocysteine + Precorrin 2 (R03194, EC 2.1.1.107). Catalysed by uroporphyrin-III C-methyltransferase / precorrin-2 dehydrogenase / sirohydrochlorin ferrochelatase: cobA (HZU40_10665), cobA (HZU40_16310).
7) Precorrin 2 => Sirohydrochlorin. Precorrin 2 + NAD+ <=> Sirohydrochlorin + NADH + H+ (R03947, EC 1.3.1.76). Catalysed by uroporphyrin-III C-methyltransferase / precorrin-2 dehydrogenase / sirohydrochlorin ferrochelatase: cobA.
8) Sirohydrochlorin => Siroheme. Siroheme + 2 H+ <=> Fe2+ + Sirohydrochlorin (R02864, EC 4.99.1.4). Catalysed by uroporphyrin-III C-methyltransferase / precorrin-2 dehydrogenase / sirohydrochlorin ferrochelatase: cobA.

## Heme biosynthesis, plants and bacteria, glutamate => heme (module M00121, partly present)
1) L-Glutamate => L-Glutamyl-tRNA(Glu). tRNA(Glu) + L-Glutamate + ATP <=> L-Glutamyl-tRNA(Glu) + Diphosphate + AMP (R05578, EC 6.1.1.17). Catalysed by glutamyl-tRNA synthetase: gluQRS (HZU40_01390), HZU40_15460.
2) L-Glutamyl-tRNA(Glu) => (S)-4-Amino-5-oxopentanoate. Reaction R04109.
3) (S)-4-Amino-5-oxopentanoate => 5-Aminolevulinate. Reaction R02272 (hemL), as in step 2 of module M00846.
4) 5-Aminolevulinate => Porphobilinogen. Reaction R00036 (hemB), as in step 3 of module M00846.
5) Porphobilinogen => Hydroxymethylbilane. Reaction R00084 (hemC), as in step 4 of module M00846.
6) Hydroxymethylbilane => Uroporphyrinogen III. Reaction R03165.
7) Uroporphyrinogen III => Coproporphyrinogen III. Uroporphyrinogen III <=> Coproporphyrinogen III + 4 CO2 (R03197, EC 4.1.1.37). Catalysed by uroporphyrinogen decarboxylase: hemE (HZU40_17090).
8) Coproporphyrinogen III => Protoporphyrinogen IX. Reaction R03220 or R06895.
9) Protoporphyrinogen IX => Protoporphyrin. Reaction R03222 or R09489 or R12605.
10) Protoporphyrin => Heme. Reaction R00310.

## Further reactions
Cobalt-precorrin 4 => Cobalt-precorrin 5A. Cobalt-precorrin 4 + S-Adenosyl-L-methionine <=> Cobalt-precorrin 5A + S-Adenosyl-L-homocysteine (R05810, EC 2.1.1.271). Catalysed by precorrin-4/cobalt-precorrin-4 C11-methyltransferase: cobM (HZU40_19635).
Cobalt-dihydro-precorrin 6 => Cobalt-precorrin 7. Cobalt-dihydro-precorrin 6 + S-Adenosyl-L-methionine <=> Cobalt-precorrin 7 + S-Adenosyl-L-homocysteine + CO2 (R07774, EC 2.1.1.196). Catalysed by precorrin-6B C5,15-methyltransferase / cobalt-precorrin-6B C5,C15-methyltransferase: cbiE (HZU40_19630).
Cobalt-precorrin 7 => Cobalt-precorrin 8. Cobalt-precorrin 7 + S-Adenosyl-L-methionine <=> Cobalt-precorrin 8 + S-Adenosyl-L-homocysteine (R07775, EC 2.1.1.289). Catalysed by precorrin-6B C5,15-methyltransferase / cobalt-precorrin-6B C5,C15-methyltransferase: cbiE.
Cobalt-precorrin 8 <=> Cobyrinate (R05814, EC 5.4.99.60). Catalysed by precorrin-8X/cobalt-precorrin-8 methylmutase: HZU40_19700.
Precorrin 3A => Precorrin 3B. Precorrin 3A + Oxygen + NADH + H+ <=> Precorrin 3B + NAD+ + H2O (R05217, EC 1.14.13.83). Catalysed by precorrin-3B synthase: cobG (HZU40_19705).
Precorrin 4 => Precorrin 5. S-Adenosyl-L-methionine + Precorrin 4 <=> S-Adenosyl-L-homocysteine + Precorrin 5 (R05181, EC 2.1.1.133). Catalysed by precorrin-4/cobalt-precorrin-4 C11-methyltransferase: cobM.
Precorrin 6Y => Precorrin 8X. 2 S-Adenosyl-L-methionine + Precorrin 6Y <=> 2 S-Adenosyl-L-homocysteine + Precorrin 8X + CO2 (R05149, EC 2.1.1.132). Catalysed by precorrin-6B C5,15-methyltransferase / cobalt-precorrin-6B C5,C15-methyltransferase: cbiE.
Precorrin 8X <=> Hydrogenobyrinate (R05177, EC 5.4.99.61). Catalysed by precorrin-8X/cobalt-precorrin-8 methylmutase: HZU40_19700.
Hydrogenobyrinate a,c diamide => Cob(II)yrinate a,c diamide. Hydrogenobyrinate a,c diamide + Cobalt ion + ATP + H2O <=> Cob(II)yrinate a,c diamide + Orthophosphate + ADP + H+ (R05227, EC 6.6.1.2). Catalysed by cobaltochelatase CobN: cobN (HZU40_19720).
Cob(II)yrinate a,c diamide => Adenosyl cobyrinate a,c diamide. 2 ATP + 2 Cob(II)yrinate a,c diamide + [Reduced NADPH---hemoprotein reductase] <=> 2 Triphosphate + 2 Adenosyl cobyrinate a,c diamide + [Oxidized NADPH---hemoprotein reductase] (R12184, EC 2.5.1.17). Catalysed by cob(I)alamin adenosyltransferase: cobO (HZU40_16300).
Dimethylbenzimidazole => N1-(5-Phospho-alpha-D-ribosyl)-5,6-dimethylbenzimidazole. Nicotinate D-ribonucleotide + Dimethylbenzimidazole <=> Nicotinate + N1-(5-Phospho-alpha-D-ribosyl)-5,6-dimethylbenzimidazole + H+ (R04148, EC 2.4.2.21). Catalysed by nicotinate-nucleotide--dimethylbenzimidazole phosphoribosyltransferase: cobT (HZU40_24265).
N1-(5-Phospho-alpha-D-ribosyl)-5,6-dimethylbenzimidazole => alpha-Ribazole. N1-(5-Phospho-alpha-D-ribosyl)-5,6-dimethylbenzimidazole + H2O <=> alpha-Ribazole + Orthophosphate (R04594, EC 3.1.3.73). Catalysed by ribonuclease H / adenosylcobalamin/alpha-ribazole phosphatase: HZU40_24490.
Cob(I)yrinate a,c diamide => Adenosyl cobyrinate a,c diamide. Cob(I)yrinate a,c diamide + ATP <=> Adenosyl cobyrinate a,c diamide + Triphosphate (R05220, EC 2.5.1.17). Catalysed by cob(I)alamin adenosyltransferase: cobO.
Uroporphyrinogen I => Coproporphyrinogen I. Uroporphyrinogen I <=> Coproporphyrinogen I + 4 CO2 (R04972, EC 4.1.1.37). Catalysed by uroporphyrinogen decarboxylase: hemE.
Fe2+ => Fe3+. Oxygen + 4 Fe2+ + 4 H+ <=> 4 Fe3+ + 2 H2O (R00078, EC 1.16.3.1). Catalysed by bacterioferritin: bfr (HZU40_21125).
Cob(I)alamin => Cobamide coenzyme. ATP + Cob(I)alamin <=> Triphosphate + Cobamide coenzyme (R01492, EC 2.5.1.17). Catalysed by cob(I)alamin adenosyltransferase: cobO.
Cobinamide => Adenosyl cobinamide. ATP + Cobinamide <=> Triphosphate + Adenosyl cobinamide (R07268, EC 2.5.1.17). Catalysed by cob(I)alamin adenosyltransferase: cobO.

## Modules complete in this genome
Cobalamin biosynthesis, cobyrinate a,c-diamide => cobalamin (M00122)
